XMP biosynthesis via de novo pathway in Tenuibacillus multivorans

Class: Purine metabolism. Proteins placed by automatic annotation (unreviewed entries).

Sub-pathway: XMP from IMP
Step 1 of 1: IMP dehydrogenase (EC 1.1.1.205). Genes: guaB (SAMN05216498_1632, A0A1G9ZCM6)
  IMP + NAD(+) + H2O = XMP + NADH + H(+) [RHEA:11708]
